Pathway: Fructose and mannose metabolism - Pempheris klunzingeri
KEGG pathway pklu00051
Organism: Pempheris klunzingeri (Eukaryotes > Animals > Fishes > other Teleostei)
Derived from the reference map by orthology, which does not show that the pathway is active here.
Only part of this genome's gene assignments is listed here.
Class: Metabolism > Carbohydrate metabolism

GDP-Man biosynthesis, Man => GDP-Man (module M01015, complete in this genome)
1. D-Mannose => D-Mannose 6-phosphate. Reaction R01326.
2. D-Mannose 6-phosphate <=> D-Mannose 1-phosphate (R01818, EC 5.4.2.8). Catalysed by phosphomannomutase: pmm2 (139198857), 139216490.
3. D-Mannose 1-phosphate => GDP-mannose. GTP + D-Mannose 1-phosphate <=> Diphosphate + GDP-mannose (R00885, EC 2.7.7.13). Catalysed by mannose-1-phosphate guanylyltransferase: 139208368, gmppb (139210361).

Further reactions
GDP-mannose => GDP-4-dehydro-6-deoxy-D-mannose. GDP-mannose <=> GDP-4-dehydro-6-deoxy-D-mannose + H2O (R00888, EC 4.2.1.47). Catalysed by GDPmannose 4,6-dehydratase: gmds (139202919).
D-Fructose 6-phosphate => D-Fructose 1,6-bisphosphate. ATP + D-Fructose 6-phosphate <=> ADP + D-Fructose 1,6-bisphosphate (R00756, EC 2.7.1.11). Catalysed by 6-phosphofructokinase 1: pfkla (139208125), pfkmb (139208801), pfkma (139209539), 139213854, pfkpa (139220901).
D-Fructose 1,6-bisphosphate => D-Fructose 6-phosphate. D-Fructose 1,6-bisphosphate + H2O <=> D-Fructose 6-phosphate + Orthophosphate (R00762, EC 3.1.3.11). Catalysed by fructose-1,6-bisphosphatase I: fbp1a (139203984), fbp2 (139204044), 139219053.
D-Fructose 1,6-bisphosphate <=> D-Glyceraldehyde 3-phosphate. D-Fructose 1,6-bisphosphate <=> Glycerone phosphate + D-Glyceraldehyde 3-phosphate (R01068, EC 4.1.2.13). Catalysed by fructose-bisphosphate aldolase, class I: aldoca (139199677), aldob (139206860), aldocb (139212754), 139217388, aldoab (139219486).
D-Glyceraldehyde 3-phosphate <=> Glycerone phosphate (R01015, EC 5.3.1.1). Catalysed by triosephosphate isomerase (TIM): tpi1b (139204762), 139215514.
beta-D-Fructose 2,6-bisphosphate => D-Fructose 6-phosphate. beta-D-Fructose 2,6-bisphosphate + H2O <=> D-Fructose 6-phosphate + Orthophosphate (R00763, EC 3.1.3.46). Catalysed by 6-phosphofructo-2-kinase / fructose-2,6-biphosphatase 3: pfkfb3 (139221714); fructose-2,6-bisphosphatase: tigara (139201836), tigarb (139221841); 6-phosphofructo-2-kinase / fructose-2,6-biphosphatase 1: pfkfb1 (139209465), 139210368; 6-phosphofructo-2-kinase / fructose-2,6-biphosphatase 2: 139209447, pfkfb2b (139210029); 6-phosphofructo-2-kinase / fructose-2,6-biphosphatase 4: pfkfb4b (139208836), pfkfb4a (139209233).
D-Fructose => D-Fructose 1-phosphate. ATP + D-Fructose <=> ADP + D-Fructose 1-phosphate (R00866, EC 2.7.1.3). Catalysed by ketohexokinase: khk (139212451).
D-Fructose 1-phosphate <=> Glycerone phosphate + D-Glyceraldehyde (R02568, EC 4.1.2.13). Catalysed by fructose-bisphosphate aldolase, class I: aldoca, aldob, aldocb, 139217388, aldoab.
D-Glyceraldehyde => D-Glyceraldehyde 3-phosphate. ATP + D-Glyceraldehyde <=> ADP + D-Glyceraldehyde 3-phosphate (R01059, EC 2.7.1.28). Catalysed by triose/dihydroxyacetone kinase / FAD-AMP lyase (cyclizing): tkfc (139222867).
beta-D-Fructose 2,6-bisphosphate => beta-D-Fructose 6-phosphate. beta-D-Fructose 2,6-bisphosphate + H2O <=> beta-D-Fructose 6-phosphate + Orthophosphate (R02731, EC 3.1.3.46). Catalysed by 6-phosphofructo-2-kinase / fructose-2,6-biphosphatase 3: pfkfb3; fructose-2,6-bisphosphatase: tigara, tigarb.
D-Sorbitol <=> D-Fructose. D-Sorbitol + NAD+ <=> D-Fructose + NADH + H+ (R00875, EC 1.1.1.14). Catalysed by L-iditol 2-dehydrogenase: sord (139200372).
D-Sorbitol <=> alpha-D-Glucose. D-Sorbitol + NADP+ <=> alpha-D-Glucose + NADPH + H+ (R01787, EC 1.1.1.21). Catalysed by aldehyde reductase: 139222163.
L-Fucose 1-phosphate <=> GDP-L-fucose. GTP + L-Fucose 1-phosphate <=> Diphosphate + GDP-L-fucose (R01951, EC 2.7.7.30). Catalysed by fucose-1-phosphate guanylyltransferase: fpgt (139202322).
L-Fuconate => 2-Dehydro-3-deoxy-L-fuconate. L-Fuconate <=> 2-Dehydro-3-deoxy-L-fuconate + H2O (R03688, EC 4.2.1.68). Catalysed by L-fuconate dehydratase: enosf1 (139221041).
alpha-L-Fucopyranose <=> beta-L-Fucopyranose (R10764, EC 5.1.3.29). Catalysed by L-fucose mutarotase: fuom (139210852).

Modules complete in this genome
GDP-Man biosynthesis, Man => GDP-Man (M01015)
GDP-Man biosynthesis, Fru-6P => GDP-Man (M01000)
